Pathway: Nicotinate and nicotinamide metabolism - Geobacillus subterraneus
KEGG pathway gsr00760
Organism: Geobacillus subterraneus (Prokaryotes > Bacteria > Bacilli > Geobacillus)
The steps and any description are KEGG's general ones. This genome's genes are matched to them by orthology.
Class: Metabolism > Metabolism of cofactors and vitamins

NAD biosynthesis, aspartate => quinolinate => NAD (module M00115, complete in this genome)
1. L-Aspartate => Iminoaspartate. L-Aspartate + Oxygen <=> Iminoaspartate + Hydrogen peroxide (R00481, EC 1.4.3.16). Catalysed by L-aspartate oxidase: GS3922_03185.
2. Iminoaspartate => Quinolinate. Quinolinate + 2 H2O + Orthophosphate <=> Iminoaspartate + Glycerone phosphate (R04292, EC 2.5.1.72). Catalysed by quinolinate synthase: GS3922_03195.
3. Quinolinate => Nicotinate D-ribonucleotide. Nicotinate D-ribonucleotide + Diphosphate + CO2 <=> Quinolinate + 5-Phospho-alpha-D-ribose 1-diphosphate (R03348, EC 2.4.2.19). Catalysed by nicotinate-nucleotide pyrophosphorylase (carboxylating): GS3922_03190.
4. Nicotinate D-ribonucleotide <=> Deamino-NAD+. ATP + Nicotinate D-ribonucleotide <=> Diphosphate + Deamino-NAD+ (R03005, EC 2.7.7.18). Catalysed by nicotinate-nucleotide adenylyltransferase: GS3922_03550.
5. Deamino-NAD+ => NAD+. ATP + Deamino-NAD+ + Ammonia <=> AMP + Diphosphate + NAD+ (R00189, EC 6.3.1.5). Catalysed by NAD+ synthase: GS3922_03210.

Further reactions
- Nicotinate D-ribonucleotide <=> Nicotinate. Nicotinate D-ribonucleotide + Diphosphate + ADP + Orthophosphate <=> Nicotinate + 5-Phospho-alpha-D-ribose 1-diphosphate + ATP + H2O + H+ (R01724, EC 6.3.4.21). Catalysed by nicotinate phosphoribosyltransferase: GS3922_07430.
- Nicotinate D-ribonucleotide => Nicotinate D-ribonucleoside. Nicotinate D-ribonucleotide + H2O <=> Nicotinate D-ribonucleoside + Orthophosphate (R03346, EC 3.1.3.5). Catalysed by 5'-nucleotidase: GS3922_07690.
- Nicotinate D-ribonucleoside <=> Nicotinate. Nicotinate D-ribonucleoside + Orthophosphate <=> Nicotinate + alpha-D-Ribose 1-phosphate + H+ (R02295, EC 2.4.2.1). Catalysed by purine-nucleoside phosphorylase: GS3922_04505; purine-nucleoside phosphorylase: GS3922_08675.
- Nicotinamide D-ribonucleotide <=> NAD+. ATP + Nicotinamide D-ribonucleotide <=> Diphosphate + NAD+ (R00137, EC 2.7.7.18). Catalysed by nicotinate-nucleotide adenylyltransferase: GS3922_03550.
- NAD+ => NADP+. ATP + NAD+ <=> ADP + NADP+ (R00104, EC 2.7.1.23). Catalysed by NAD+ kinase: ppnK (GS3922_02285), ppnK (GS3922_05875).
- NAD+ => Nicotinamide. NAD+ + Histone N6-acetyl-L-lysine + H2O <=> Nicotinamide + Histone-L-lysine + O-Acetyl-ADP-ribose + H+ (R10633, EC 2.3.1.286). Catalysed by NAD-dependent protein deacetylase/lipoamidase: GS3922_09430.
- NAD+ => Nicotinamide. NAD+ + Protein N6-acetyl-L-lysine + H2O <=> Nicotinamide + Protein lysine + O-Acetyl-ADP-ribose + H+ (R10634, EC 2.3.1.286). Catalysed by NAD-dependent protein deacetylase/lipoamidase: GS3922_09430.
- Nicotinamide D-ribonucleotide => Nicotinamide-beta-riboside. Nicotinamide D-ribonucleotide + H2O <=> Nicotinamide-beta-riboside + Orthophosphate (R02323, EC 3.1.3.5). Catalysed by 5'-nucleotidase: GS3922_07690.
- Nicotinamide-beta-riboside <=> Nicotinamide. Nicotinamide-beta-riboside + Orthophosphate <=> Nicotinamide + alpha-D-Ribose 1-phosphate (R02294, EC 2.4.2.1). Catalysed by purine-nucleoside phosphorylase: GS3922_04505; purine-nucleoside phosphorylase: GS3922_08675.

Modules complete in this genome
- NAD biosynthesis, aspartate => quinolinate => NAD (M00115)
